vitamin E biosynthesis (tocopherols)

Organism: Marchantia polymorpha
Source: MpolymorphaCyc enzyme list, placed on PMN pathways by enzyme name (computationally predicted pathway/genome database)

Reactions in order:
1. 3-(4-hydroxyphenyl)pyruvate + dioxygen => CO2 + homogentisate (EC 1.13.11.27; 4-HYDROXYPHENYLPYRUVATE-DIOXYGENASE-RXN)
   enzyme: 4-hydroxyphenylpyruvate dioxygenase, encoded by Mapoly0126s0038
2. H+ + homogentisate + phytyl diphosphate => 2-methyl-6-phytyl-1,4-benzoquinol + CO2 + diphosphate (EC 2.5.1.115; RXN-2541)
   enzyme: homogentisate phytyltransferase, encoded by Mapoly0042s0068, Mapoly0082s0041, Mapoly0082s0042
3. S-adenosyl-L-methionine + 2-methyl-6-phytyl-1,4-benzoquinol => H+ + 2,3-dimethyl-6-phytyl-1,4-benzoquinol + S-adenosyl-L-homocysteine (EC 2.1.1.295; RXN-2542)
   enzyme: 2-methyl-6-phytyl-1,4-benzoquinone methyltransferase, encoded by Mapoly0003s0058
4. 2,3-dimethyl-6-phytyl-1,4-benzoquinol => γ-tocopherol (EC 5.5.1.24; RXN-2543)
   enzyme: gamma-tocopherol cyclase, encoded by Mapoly0027s0036, Mapoly0099s0019, Mapoly0099s0020
5. S-adenosyl-L-methionine + γ-tocopherol => H+ + S-adenosyl-L-homocysteine + α-tocopherol (EC 2.1.1.95; TOCOPHEROL-O-METHYLTRANSFERASE-RXN)
   enzyme: gamma-tocopherol methyltransferase, encoded by Mapoly0013s0102, Mapoly0008s0048, Mapoly0921s0001, Mapoly0025s0046
6. 2-methyl-6-phytyl-1,4-benzoquinol => δ-tocopherol (EC 5.5.1.24; RXN-2561)
   enzyme: delta-tocopherol cyclase, encoded by Mapoly0027s0036, Mapoly0099s0019, Mapoly0099s0020
   follows step 2
7. S-adenosyl-L-methionine + δ-tocopherol => H+ + β-tocopherol + S-adenosyl-L-homocysteine (EC 2.1.1.95; RXN-2562)
   enzyme: delta-tocopherol methyltransferase, encoded by Mapoly0013s0102, Mapoly0008s0048, Mapoly0921s0001, Mapoly0025s0046

Genes (12): Mapoly0126s0038, Mapoly0042s0068, Mapoly0082s0041, Mapoly0082s0042, Mapoly0003s0058, Mapoly0027s0036, Mapoly0099s0019, Mapoly0099s0020, Mapoly0013s0102, Mapoly0008s0048, Mapoly0921s0001, Mapoly0025s0046

Identifier: PWY-1422
Synonyms: tocopherol biosynthesis
Pathway class: Vitamin Biosynthesis; Quinol and Quinone Biosynthesis
Evidence in the reference record: computational

Summary (from the reference record of this pathway):
Vitamin E refers to a collection of tocopherols including alpha-, beta-, gamma-, and delta-tocopherols which differ only in the number and position of methyl groups on the chromanol ring. Tocopherols are essential dietary components for humans and animals and act primarily as antioxidants. As for plants, they are proposed to be involved in the protection of chloroplast lipids and chlorophylls against oxidative damages. Alpha-tocopherol has been shown with the highest vitamin E activity. Tocopherols are synthesized only by photosynthetic organisms. Genes of all the pathway enzymes have been cloned from Arabidopsis.
